Pathway: DNA replication - Mesorhizobium huakuii
KEGG pathway mhua03030
Organism: Mesorhizobium huakuii (Prokaryotes > Bacteria > Alphaproteobacteria > Mesorhizobium)
Genes are placed on KEGG's reference pathway by orthology. The organism may not use every step.
Class: Genetic Information Processing > Replication and repair

Genes
  dnaQ (MCHK_5660): DNA polymerase III subunit epsilon [K02342; EC 2.7.7.7]
  dnaE (MCHK_2545): DNA polymerase III subunit alpha [K02337; EC 2.7.7.7]
  MCHK_6504: DNA polymerase III subunit gamma/tau [K02343; EC 2.7.7.7]
  MCHK_2202: DNA polymerase III subunit delta' [K02341; EC 2.7.7.7]
  MCHK_5645: DNA polymerase III subunit delta [K02340; EC 2.7.7.7]
  MCHK_1297: DNA polymerase III subunit chi [K02339; EC 2.7.7.7]
  MCHK_6560: DNA polymerase III subunit beta [K02338; EC 2.7.7.7]
  MCHK_1267: replicative DNA helicase [K02314; EC 5.6.2.3]
  MCHK_4091: DNA primase [K02316; EC 2.7.7.101]
  MCHK_2436: single-stranded DNA-binding protein [K03111]
  rnhA (MCHK_0987): ribonuclease HI [K03469; EC 3.1.26.4]
  MCHK_0912: ribonuclease HII [K03470; EC 3.1.26.4]
  polA (MCHK_08915): DNA polymerase I [K02335; EC 2.7.7.7]
  ligA (MCHK_3166): NAD-dependent DNA ligase LigA [K01972; EC 6.5.1.2]
